Organism: Simkania negevensis Z. Proteins placed by automatic annotation (unreviewed entries).

Other members. Genes: efp2 (SNE_A04050, F8L4N7), efp1 (SNE_A17450, F8L9S5)

Pathway: polypeptide chain elongation (protein biosynthesis) in Simkania negevensis Z.
